Organism: Streptomyces dysideae. Proteins placed by automatic annotation (unreviewed entries).

Sub-pathway: 2-amino-4-hydroxy-6-hydroxymethyl-7,8-dihydropteridine diphosphate from 7,8-dihydroneopterin triphosphate
Step 3 of 4: dihydroneopterin aldolase (EC 4.1.2.25). Genes: AQJ91_31140 (A0A101UUW6)
  7,8-dihydroneopterin = 6-hydroxymethyl-7,8-dihydropterin + glycolaldehyde [RHEA:10540]
Step 4 of 4: 2-amino-4-hydroxy-6-hydroxymethyldihydropteridine diphosphokinase (EC 2.7.6.3). Genes: AQJ91_31135 (A0A101UUX0)
  6-hydroxymethyl-7,8-dihydropterin + ATP = (7,8-dihydropterin-6-yl)methyl diphosphate + AMP + H(+) [RHEA:11412]

Not placed at a step:
Other members. Genes: AQJ91_32865 (A0A101UUF7)

Pathway: tetrahydrofolate biosynthesis (cofactor biosynthesis) in Streptomyces dysideae.
